Organism: Chromochloris zofingiensis
Source: CzofingiensisCyc enzyme list, placed on PMN pathways by enzyme name (computationally predicted pathway/genome database)

Steps:
1. 2 (2E,6E)-farnesyl diphosphate + NAD(P)H + H+ <=> squalene + 2 diphosphate + NAD(P)+ (EC 2.5.1.21)
   enzyme: squalene synthase, encoded by Cz01g30050
2. squalene + dioxygen + a reduced [NADPH-hemoprotein reductase] => (3S)-2,3-epoxy-2,3-dihydrosqualene + H2O + an oxidized [NADPH-hemoprotein reductase] (EC 1.14.14.17)
   enzyme: squalene,NADPH:oxygen oxidoreductase (2,3-epoxidizing), encoded by Cz02g06030
3. (3S)-2,3-epoxy-2,3-dihydrosqualene => cycloartenol (EC 5.4.99.8)
   enzyme: cycloartenol synthase, encoded by Cz05g26070
4. S-adenosyl-L-methionine + cycloartenol => H+ + S-adenosyl-L-homocysteine + 24-methylenecycloartanol (EC 2.1.1.41)
   no enzyme is linked to this step in the database
5. 24-methylenecycloartanol + NADH + dioxygen + H+ => 4α-hydroxymethyl,4β,14α-dimethyl-9β,19-cyclo-5α-ergost-24(24^1)-en-3β-ol + NAD+ + H2O (EC 1.14.13)
   no enzyme is linked to this step in the database
6. 4α-hydroxymethyl,4β,14α-dimethyl-9β,19-cyclo-5α-ergost-24(24^1)-en-3β-ol + NADH + dioxygen + H+ => 4α-formyl,4β,14α-dimethyl-9β,19-cyclo-5α-ergost-24(24^1)-en-3β-ol + NAD+ + 2 H2O (EC 1.14.13)
   no enzyme is linked to this step in the database
7. 4α-formyl,4β,14α-dimethyl-9β,19-cyclo-5α-ergost-24(24^1)-en-3β-ol + NADH + dioxygen => 4α-carboxy-4β,14α-dimethyl-9β,19-cyclo-5α-ergost-24(24^1)-en-3β-ol + NAD+ + H2O (EC 1.14.13)
   no enzyme is linked to this step in the database
8. 4α-carboxy-4β,14α-dimethyl-9β,19-cyclo-5α-ergost-24(24^1)-en-3β-ol + NAD+ => cycloeucalenone + NADH + CO2 (EC 1.1.1.eh)
   no enzyme is linked to this step in the database
9. cycloeucalenone + NADPH + H+ => cycloeucalenol + NADP+ (EC 1.1.1.270)
   no enzyme is linked to this step in the database
10. cycloeucalenol => obtusifoliol (EC 5.5.1.9)
   enzyme: cycloeucalenol isomerase, encoded by Cz03g26090
11. obtusifoliol + 3 dioxygen + 3 reduced [NADPH-hemoprotein reductase] => 4α-methyl-5α-ergosta-8,14,24(28)-trien-3β-ol + formate + 4 H2O + 3 oxidized [NADPH-hemoprotein reductase] + H+ (EC 1.14.14.154)
   no enzyme is linked to this step in the database
12. 4α-methyl-5α-ergosta-8,14,24(28)-trien-3β-ol + NADPH + H+ => 4α-methyl-5α-ergosta-8,24-dien-3β-ol + NADP+ (EC 1.3.1.70)
   no enzyme is linked to this step in the database
13. 4α-methyl-5α-ergosta-8,24-dien-3β-ol => 24-methylenelophenol (EC 5.3.3.5)
   no enzyme is linked to this step in the database
14. S-adenosyl-L-methionine + 24-methylenelophenol => H+ + 24-ethylidenelophenol + S-adenosyl-L-homocysteine (EC 2.1.1.143)
   no enzyme is linked to this step in the database
15. 24-ethylidenelophenol + NADH + dioxygen + H+ => 4α-hydroxymethyl-stigmasta-7,24(24^1)-dien-3β-ol + NAD+ + H2O (EC 1.14.13)
   no enzyme is linked to this step in the database
16. 4α-hydroxymethyl-stigmasta-7,24(24^1)-dien-3β-ol + NADH + dioxygen + H+ => 4α-formyl-stigmasta-7,24(24^1)-dien-3β-ol + NAD+ + 2 H2O (EC 1.14.13)
   no enzyme is linked to this step in the database
17. 4α-formyl-stigmasta-7,24(24^1)-dien-3β-ol + NADH + dioxygen => 4α-carboxy-stigmasta-7,24(24^1)-dien-3β-ol + NAD+ + H2O (EC 1.14.13)
   no enzyme is linked to this step in the database
18. 4α-carboxy-stigmasta-7,24(24^1)-dien-3β-ol + NAD+ => avenastenone + NADH + CO2 (EC 1.1.1.eh)
   no enzyme is linked to this step in the database
19. avenastenone + NADPH + H+ => avenasterol + NADP+ (EC 1.1.1.270)
   no enzyme is linked to this step in the database
20. avenasterol + 2 ferrocytochrome b5 + dioxygen + 2 H+ => 5-dehydroavenasterol + 2 ferricytochrome b5 + 2 H2O (EC 1.14.19.20)
   no enzyme is linked to this step in the database
21. 5-dehydroavenasterol + NADPH + H+ => isofucosterol + NADP+ (EC 1.3.1.21)
   no enzyme is linked to this step in the database
22. isofucosterol => Δ24-25-sitosterol
   no enzyme is linked to this step in the database
23. Δ24-25-sitosterol + H+ + NADPH => sitosterol + NADP+
   no enzyme is linked to this step in the database
24. sitosterol + a reduced [NADPH-hemoprotein reductase] + dioxygen => stigmasterol + an oxidized [NADPH-hemoprotein reductase] + 2 H2O (EC 1.14.19.41)
   enzyme: C-22 sterol desaturase, encoded by Cz16g17100
25. 24-methylenelophenol + dioxygen + NADH + H+ => 4α-hydroxymethyl-ergosta-7,24(24^1)-dien-3β-ol + NAD+ + H2O (EC 1.14.13)
   no enzyme is linked to this step in the database
   follows step 13
26. 4α-hydroxymethyl-ergosta-7,24(24^1)-dien-3β-ol + dioxygen + NADH + H+ => 4α-formyl-ergosta-7,24(24^1)-dien-3β-ol + NAD+ + 2 H2O (EC 1.14.13)
   no enzyme is linked to this step in the database
27. 4α-formyl-ergosta-7,24(24^1)-dien-3β-ol + dioxygen + NADH => 4α-carboxy-ergosta-7,24(24^1)-dien-3β-ol + NAD+ + H2O (EC 1.14.13)
   no enzyme is linked to this step in the database
28. 4α-carboxy-ergosta-7,24(24^1)-dien-3β-ol + NAD+ => episterone + NADH + CO2 (EC 1.1.1.eh)
   no enzyme is linked to this step in the database
29. episterone + NADPH + H+ => episterol + NADP+ (EC 1.1.1)
   no enzyme is linked to this step in the database
30. episterol + dioxygen + 2 ferrocytochrome b5 + 2 H+ => ergosta-5,7,24(28)-trien-3β-ol + 2 H2O + 2 ferricytochrome b5 (EC 1.14.19.20)
   enzyme: epi-sterol-desaturase, encoded by Cz03g31150
31. ergosta-5,7,24(28)-trien-3β-ol + NADPH + H+ => 24-methylenecholesterol + NADP+ (EC 1.3.1.21)
   no enzyme is linked to this step in the database
32. 24-methylenecholesterol => 24-methyldesmosterol
   no enzyme is linked to this step in the database
33. 24-methyldesmosterol + a reduced two electron carrier => 24-epi-campesterol + an oxidized electron carrier (EC 1.3)
   no enzyme is linked to this step in the database
34. 24-epi-campesterol + NADPH + H+ + dioxygen => brassicasterol + NADP+ + 2 H2O (EC 1.14.19.41)
   no enzyme is linked to this step in the database
35. H+ + 24-methyldesmosterol + NADPH => campesterol + NADP+ (EC 1.3)
   no enzyme is linked to this step in the database
   follows step 32
36. campesterol + NADP+ => H+ + crinosterol + NADPH (EC 1.3.1)
   no enzyme is linked to this step in the database

Genes (6): Cz01g30050, Cz02g06030, Cz05g26070, Cz03g26090, Cz16g17100, Cz03g31150

This is the pathway phytosterol biosynthesis (plants)

Identifier: PWY-2541
Pathway class: Triterpenoid Biosynthesis; Sterol Biosynthesis
Sub-pathways: epoxysqualene biosynthesis
Linked pathways: (2E,6E)-farnesyl diphosphate -> trans, trans-farnesyl diphosphate biosynthesis; campesterol -> brassinosteroid biosynthesis II -> brassinosteroid biosynthesis I
Evidence in the reference record: experimental
References: PMID 15377227, 9927639, 15078327, 10356290, 12215500, 11319028, 12100483

Summary (from the reference record of this pathway):
General Background Sterols are isoprenoid-derived molecules that have essential functions in eukaryotes in general, and in higher plants in particular. In vertebrates cholesterol is by far the major sterol, whereas a mixture of various sterols is present in higher plants: sitosterol (usually predominant), stigmasterol, campesterol, isofucosterol, brassicasterol and cholesterol. Sterols are present in three forms: free sterols (the major form with a free 3β-hydroxyl), steryl esters and steryl glucosides. Free sterols are integral components of the membrane lipid bilayer and thus interact with some molecular species of phosphoglycero(sphingo) lipids. The extent of this interaction plays a functional role in the regulation of membrane fluidity and permeability. Sterols have also been shown to play important roles in embryonic development of vertebrates and the formation of membrane microdomains (rafts), which may constitute signaling centers for multiple pathways [PMID 11278759]. Finally, sterols are precursors of compounds with a high physiological activity such as brassinosteroids, an important class of plant hormones involved in growth and development [PMID 8602526], ecdysteroids in invertebrates [PMID 7791536] and plants, and antheridiol and oogoniols, sexual pheromones of aquatic fungi belonging to the saprolegniale class [PMID 1913877]. In plants: The sterol biosynthesis pathway is essentially linear until reaching 24-methylene lophenol, with a bifurcation downstream of this compound that results in two main pathways leading to 24-methyl- and 24-ethyl-sterols. The simplicity of this pathway is essentially due to i) the relatively high substrate specificity of most enzymes from the postsqualene segment of the biosynthetic chain and ii) to the channeling of substrates/products through microdomains of the endoplasmic reticulum [PMID 15377227]. A number of minor sterols have been detected suggesting that in addition to the main sterol biosynthesis pathway depicted here a number of side pathways exist. Those compounds remain largely undetected until sterol biosynthesis inhibitors are used or genes encoding various enzymes of the biosynthesis pathways are mutated. Our knowledge of the sterol biosynthesis pathway in plants results largely from the study of Arabidopsis thaliana mutants and through detecting the accumulated intermediates and/or functional complementation of the mutant phenotypes with wild type genes. Key Notes on the Enzymes: i) Of the many enzymes involved in the sterol biosynthesis pathway, very few have been purified to homogeneity. Nonetheless many genes encoding those proteins have been cloned in Arabidopsis and have been expressed in heterologous systems where the substrate specificity of the corresponding enzymes has been assessed (see individual comments on particular enzymes). ii) One of the major rate-limiting steps of this pathway is the C-24 methylation of cycloartenol catalyzed by sterol methyltransferases 1 (SMT1). iii) The obtusifoliol 14α-demethylase OBT14DM (CYP51) from Zea mays (corn) has been described as a major potential herbicide target.
